Organism: Rattus norvegicus (translated from human by orthology)
Evidence: text mining, prediction, high-throughput screens or automatic expansion of pathway diagrams; not curated as such by hand

Text-mined or predicted regulation:
1. Transcription factors without a cited paper, each regulates transcription of [this gene product]: A0A8I5ZMQ8, Foxa1, Gata3, Hnf4a, Tal1 [PAZAR, DoRothEA confidence D]; A0A8I6AEB9, A6ILF7, Lef1, Ncoa3, Pou4f2 [ReMap, DoRothEA confidence D]; A6IHU9 [ARACNe-GTEx, ReMap, DoRothEA confidence C]

Target: Ptprz1
Identifier: F1LMY3